Exchange and demand reactions in Tenacibaculum ovolyticum DSM 18103
Subsystem of EMBL GEMs Tenacibaculum ovolyticum DSM 18103, a genome-scale metabolic model of Tenacibaculum ovolyticum DSM 18103. It holds 130 reactions.

Boundary reactions, extracellular space, both ways: D-Glucose; H2O; H+; 2-Phosphoglycolate; 3,4-Dihydroxybenzoate; L-Leucine; 3-Methylbutanoic acid; 3-Oxoadipate; 4-Aminobenzoate; 4-Hydroxybenzaldehyde; 4-Hydroxybenzoate; L-Alanine; Chloride; 5-Methylthio-D-ribose; Acetaldehyde; Acetate; Choline; Phosphate; Adenosine; Ammonium; L-Malate; D-Alanyl-D-alanine; L-Asparagine; D-Alanine; L-Glutamine; Glycine; Cys-Gly; Fe3+; L-Lysine; L-Aspartate; Arsenite; Arsenate; Potassium; L-Proline; Methanol; Butyrate (n-C4:0); Benzaldehyde; Benzoate; Calcium; Cellulose (n=4 repeating units); Citrate; Magnesium; Mn2+; Co2+; Zinc; Succinate; Formate; Oxalate; CO2; Cu2+; O2; L-Glutamate; Cytidine; Deoxyadenosine; Decanoate (n-C10:0); Deoxycytidine; Dimethyl sulfide; Dimethyl sulfoxide; D-Serine; Deoxyuridine; Celluose (n=500 repeating units, beta-1,4 glc); Ethanolamine; Ethanol; H2; Fe2+; Folate; Sn-Glycero-3-phosphocholine; Sn-Glycero-3-phosphoethanolamine; Glycerophosphoglycerol; Sn-Glycero-3-phospho-1-inositol; Glycerophosphoserine; Galactomannan(n=4 repeat units mannose, alpha-1,4 man); Galactomannan (n=600 repeat units mannose, alpha-1,4 man); Galactomannan(n=6 repeat units mannose, alpha-1,4 man); Galactitol; Reduced glutathione; Glucomannan (n=4 repeat units, glc beta-1,4 man); Glucomannan (n=600 repeat units, glc beta-1,4 man); Glucomannan (n=6 repeat units, glc beta-1,4 man); D-Glucuronate; Beta-1,3/1,4-glucan (Barley, n=1500, Glc beta1->3,4 Glc); Beta-1,3/1,4-glucan (Barley, n=6, Glc beta1->3,4 Glc); Beta-1,3/1,4-glucan (Barley, n=4, Glc beta1->3,4 Glc); D-Glyceraldehyde; Glycine betaine; Glycolate; Glycerol; Oxidized glutathione; Hydrogen peroxide; Guanine; Hydrogen sulfide; 4-Hydroxyphenylacetate; Isobutyrate; L-Isoleucine; Myo-Inositol; KDO(2)-lipid IV(A); L-alanine-L-glutamate; L-Lactate; Undecaprenyl diphosphate; Nitrous oxide; Nicotinate; Nitrite; N Ribosylnicotinamide C11H15N2O5; Nitrate; Nitric oxide; Uridine; Undecaprenyl diphosphate galactose-rhamnose-mannose-abequose-acetyl; Octanoate (n-C8:0); Propionate (n-C3:0); L-Prolinylglycine; Pyridoxine; Pyruvate; Sulfate; Urate; L-Valine; Spermidine; Urea; Salmochelin-S4-Fe-III; Salmochelin-S4; Sulfite; Sulfur; Thymidine; Toluene; Thiosulfate; Undecaprenyl phosphate.
Boundary reactions, cytosol, leaves the system: P-Cresol; 5'-deoxyribose; Heme O; Lipoate (protein bound); Siroheme.